Glycine biosynthesis in Mesocricetibacter intestinalis

Class: Amino-acid biosynthesis. Proteins placed by automatic annotation (unreviewed entries).

Sub-pathway: glycine from L-serine
Step 1 of 1: glycine hydroxymethyltransferase (EC 2.1.2.1). Genes: glyA (EDC45_0499, A0A4R6VC67)
  (6R)-5,10-methylene-5,6,7,8-tetrahydrofolate + glycine + H2O = (6S)-5,6,7,8-tetrahydrofolate + L-serine [RHEA:15481]
